Organism: Kiloniella litopenaei. Proteins placed by automatic annotation (unreviewed entries).

Sub-pathway: acetoacetate and fumarate from L-phenylalanine
Step 1 of 6: phenylalanine 4-monooxygenase (EC 1.14.16.1). Genes: WH95_15985 (A0A0M2R2K7)
  (6R)-L-erythro-5,6,7,8-tetrahydrobiopterin + L-phenylalanine + O2 = (4aS,6R)-4a-hydroxy-L-erythro-5,6,7,8-tetrahydrobiopterin + L-tyrosine [RHEA:20273]

Pathway: L-phenylalanine degradation (amino-acid degradation) in Kiloniella litopenaei.
